Pathway: Lysine biosynthesis - Deinococcus radiopugnans
KEGG pathway dsw00300
Organism: Deinococcus radiopugnans (Prokaryotes > Bacteria > Deinococcota > Deinococcus)
Genes are placed on KEGG's reference pathway by orthology. The organism may not use every step.
Class: Metabolism > Amino acid metabolism

Lysine biosynthesis, mediated by LysW, 2-aminoadipate => lysine (module M00031, complete in this genome)
(1) L-2-Aminoadipate => LysW-gamma-L-alpha-aminoadipate. L-2-Aminoadipate + alpha-Aminoadipate carrier protein LysW + ATP <=> LysW-gamma-L-alpha-aminoadipate + ADP + Orthophosphate (R09775, EC 6.3.2.43). Catalysed by [lysine-biosynthesis-protein LysW]---L-2-aminoadipate ligase: QR90_07825.
(2) LysW-gamma-L-alpha-aminoadipate => LysW-gamma-L-alpha-aminoadipyl 6-phosphate. LysW-gamma-L-alpha-aminoadipate + ATP <=> LysW-gamma-L-alpha-aminoadipyl 6-phosphate + ADP (R09776, EC 2.7.2.17). Catalysed by [amino group carrier protein]-L-2-aminoadipate/L-glutamate 6-kinase: QR90_03980.
(3) LysW-gamma-L-alpha-aminoadipyl 6-phosphate => LysW-gamma-L-alpha-aminoadipate 6-semialdehyde. LysW-gamma-L-alpha-aminoadipyl 6-phosphate + NADPH + H+ <=> LysW-gamma-L-alpha-aminoadipate 6-semialdehyde + NADP+ + Orthophosphate (R09777, EC 1.2.1.103). Catalysed by [amino group carrier protein]-6-phospho-L-2-aminoadipate/5-phospho-L-glutamate reductase: QR90_11525.
(4) LysW-gamma-L-alpha-aminoadipate 6-semialdehyde => LysW-gamma-L-lysine. LysW-gamma-L-alpha-aminoadipate 6-semialdehyde + L-Glutamate <=> LysW-gamma-L-lysine + 2-Oxoglutarate (R09778, EC 2.6.1.118). Catalysed by [amino-group carrier protein]-gamma-(L-lysyl/L-ornithyl)-L-glutamate aminotransferase: QR90_11225.
(5) LysW-gamma-L-lysine => L-Lysine. LysW-gamma-L-lysine + H2O <=> L-Lysine + alpha-Aminoadipate carrier protein LysW (R09779, EC 3.5.1.130). Catalysed by [amino group carrier protein]-lysine/ornithine hydrolase: QR90_13875.

Lysine biosynthesis, 2-oxoglutarate => 2-oxoadipate (module M00433, complete in this genome)
(1) 2-Oxoglutarate + Acetyl-CoA => (R)-2-Hydroxybutane-1,2,4-tricarboxylate. Acetyl-CoA + H2O + 2-Oxoglutarate <=> (R)-2-Hydroxybutane-1,2,4-tricarboxylate + CoA (R00271, EC 2.3.3.14). Catalysed by homocitrate synthase: QR90_11530.
(2) (R)-2-Hydroxybutane-1,2,4-tricarboxylate <=> (Z)-But-1-ene-1,2,4-tricarboxylate. (R)-2-Hydroxybutane-1,2,4-tricarboxylate <=> (Z)-But-1-ene-1,2,4-tricarboxylate + H2O (R03444, EC 4.2.1.114). Catalysed by methanogen homoaconitase large subunit: QR90_09055; methanogen homoaconitase small subunit: QR90_07810.
(3) (Z)-But-1-ene-1,2,4-tricarboxylate <=> Homoisocitrate. Homoisocitrate <=> (Z)-But-1-ene-1,2,4-tricarboxylate + H2O (R04371, EC 4.2.1.114). Catalysed by methanogen homoaconitase large subunit: QR90_09055; methanogen homoaconitase small subunit: QR90_07810.
* Alternative to steps 2-3: (R)-2-Hydroxybutane-1,2,4-tricarboxylate <=> Homoisocitrate (R09720, EC 4.2.1.114). Catalysed by methanogen homoaconitase large subunit: QR90_09055; methanogen homoaconitase small subunit: QR90_07810.
(4) Homoisocitrate <=> 2-Oxoadipate. Homoisocitrate + NAD+ <=> 2-Oxoadipate + CO2 + NADH + H+ (R01934, EC 1.1.1.87). Catalysed by homoisocitrate dehydrogenase: QR90_06130.

Further reactions
* 2-Oxoadipate <=> L-2-Aminoadipate. L-2-Aminoadipate + 2-Oxoglutarate <=> 2-Oxoadipate + L-Glutamate (R01939, EC 2.6.1.39). Catalysed by 2-aminoadipate transaminase: QR90_13005.
* L-Aspartate => 4-Phospho-L-aspartate. ATP + L-Aspartate <=> ADP + 4-Phospho-L-aspartate (R00480, EC 2.7.2.4). Catalysed by aspartate kinase: QR90_07850.
* 4-Phospho-L-aspartate => L-Aspartate 4-semialdehyde. L-Aspartate 4-semialdehyde + Orthophosphate + NADP+ <=> 4-Phospho-L-aspartate + NADPH + H+ (R02291, EC 1.2.1.11). Catalysed by aspartate-semialdehyde dehydrogenase: QR90_00280.
* meso-2,6-Diaminoheptanedioate => L-Lysine. meso-2,6-Diaminoheptanedioate <=> L-Lysine + CO2 (R00451, EC 4.1.1.20). Catalysed by diaminopimelate decarboxylase: QR90_09325.
* N-Succinyl-2-L-amino-6-oxoheptanedioate <=> N-Succinyl-LL-2,6-diaminoheptanedioate. N-Succinyl-LL-2,6-diaminoheptanedioate + 2-Oxoglutarate <=> N-Succinyl-2-L-amino-6-oxoheptanedioate + L-Glutamate (R04475, EC 2.6.1.17). Catalysed by N-succinyldiaminopimelate aminotransferase: QR90_16420.
* meso-2,6-Diaminoheptanedioate => UDP-N-acetylmuramoyl-L-alanyl-gamma-D-glutamyl-meso-2,6-diaminopimelate. ATP + UDP-N-acetylmuramoyl-L-alanyl-D-glutamate + meso-2,6-Diaminoheptanedioate <=> ADP + Orthophosphate + UDP-N-acetylmuramoyl-L-alanyl-gamma-D-glutamyl-meso-2,6-diaminopimelate (R02788, EC 6.3.2.13). Catalysed by UDP-N-acetylmuramoyl-L-alanyl-D-glutamate--2,6-diaminopimelate ligase: QR90_16390.
* UDP-N-acetylmuramoyl-L-alanyl-gamma-D-glutamyl-meso-2,6-diaminopimelate => UDP-N-acetylmuramoyl-L-alanyl-D-glutamyl-6-carboxy-L-lysyl-D-alanyl-D-alanine. ATP + UDP-N-acetylmuramoyl-L-alanyl-gamma-D-glutamyl-meso-2,6-diaminopimelate + D-Alanyl-D-alanine <=> ADP + Orthophosphate + UDP-N-acetylmuramoyl-L-alanyl-D-glutamyl-6-carboxy-L-lysyl-D-alanyl-D-alanine (R04617, EC 6.3.2.10). Catalysed by UDP-N-acetylmuramoyl-tripeptide--D-alanyl-D-alanine ligase: QR90_05375.
* L-Homoserine <=> L-Aspartate 4-semialdehyde. L-Homoserine + NAD+ <=> L-Aspartate 4-semialdehyde + NADH + H+ (R01773, EC 1.1.1.3). Catalysed by homoserine dehydrogenase: QR90_16130.
* L-Homoserine <=> L-Aspartate 4-semialdehyde. L-Homoserine + NADP+ <=> L-Aspartate 4-semialdehyde + NADPH + H+ (R01775, EC 1.1.1.3). Catalysed by homoserine dehydrogenase: QR90_16130.

Other genes on the map
* QR90_07820: sulfonate ABC transporter substrate-binding protein [K05826]

Modules complete in this genome
* Lysine biosynthesis, mediated by LysW, 2-aminoadipate => lysine (M00031)
* Lysine biosynthesis, 2-oxoglutarate => 2-oxoadipate (M00433)
